Reactions with no subsystem in Weissella kandleri DSM 20593
Subsystem of EMBL GEMs Weissella kandleri DSM 20593, a genome-scale metabolic model of Weissella kandleri DSM 20593. It holds 7 reactions and 4 genes.

- (S)-3-Hydroxydodecanoyl-CoA <-> H2O + Trans Dodec 2 enoyl CoA in the cytosol. 3 hydroxyacyl CoA dehydratase  3 hydroxydodecanoyl CoA, no gene assigned.
- 3-Oxohexadecanoyl-CoA + CoA -> Acetyl-CoA + Tetradecanoyl-CoA (n-C14:0CoA) in the cytosol. 3-ketoacyl-CoA thiolase (EC 2.3.1.9), no gene assigned.
- Acetoacetyl-CoA + Acetyl-CoA + H2O -> CoA + H+ + Hydroxymethylglutaryl CoA in the cytosol. Hydroxymethylglutaryl CoA synthase (ir) (EC 2.3.3.10), encoded by WP_057755412.1.
- 2 H+ + 2 NADPH + Hydroxymethylglutaryl CoA -> CoA + 2 NADP+ + R Mevalonate in the cytosol. Hydroxymethylglutaryl CoA reductase (ir) (EC 1.1.1.34), encoded by WP_057756519.1.
- Nicotinate D-ribonucleotide + Diphosphate <-> H+ + Nicotinate + 5-Phospho-alpha-D-ribose 1-diphosphate in the cytosol. Nicotinate phosphoribosyltransferase, encoded by WP_057753966.1.
- 3-Phospho-D-glycerate <-> D-Glycerate 2-phosphate in the cytosol. Phosphoglycerate mutase (EC 5.4.2.12), encoded by WP_057754456.1.
- 0.000215957 10-Formyltetrahydrofolate + 0.497466 L-Alanine + 0.000215957 S-Adenosyl-L-methionine + 0.286451 L-Arginine + 0.233442 L-Asparagine + 0.233442 L-Aspartate + 52.4155 ATP + 0.00504062 Calcium + 0.00504062 Chloride + 0.000557809 CoA + 9.68419e-05 Co2+ + 0.129292 CTP + 0.000686609 Cu2+ + 0.0886878 L-Cysteine + 0.0253397 DATP + 0.0261638 DCTP + 0.0261638 DGTP + 0.0253397 DTTP + 0.000215957 FAD + 0.00650293 Fe2+ + 0.00756142 Fe3+ + 0.254849 L-Glutamine + 0.254849 L-Glutamate + 0.59329 Glycine + 0.208303 GTP + 47.0666 H2O + 0.0917461 L-Histidine + 0.281354 L-Isoleucine + 0.189029 Potassium + 0.436303 L-Leucine + 0.332324 L-Lysine + 0.148832 L-Methionine + 0.00840103 Magnesium + 0.000215957 5,10-Methylenetetrahydrofolate + 0.000669178 Mn2+ + 9.68419e-05 Menaquinol 8 + 0.00177318 NAD+ + 0.000432883 NADP+ + 0.179414 L-Phenylalanine + 0.214074 L-Proline + 0.000215957 Pyridoxal 5'-phosphate + 0.000215957 Riboflavin + 0.208977 L-Serine + 0.004201 Sulfate + 0.000215957 5,6,7,8-Tetrahydrofolate + 0.000215957 Thiamine diphosphate + 0.245675 L-Threonine + 0.0550478 L-Tryptophan + 0.133541 L-Tyrosine + 0.0968419 Undecaprenyl-diphospho-N-acetylmuramoyl-(N-acetylglucosamine)-L-ala-D-glu-meso-2,6-diaminopimeloyl-D-ala-D-ala + 0.139553 UTP + 0.409798 L-Valine + 0.000330231 Zinc -> 52.2462 ADP + 52.2462 H+ + 52.242 Phosphate + 0.749462 Diphosphate in the cytosol. Biomass reaction, no gene assigned.